Thiamine diphosphate biosynthesis in Desulfofundulus thermobenzoicus

Class: Cofactor biosynthesis. Proteins placed by automatic annotation (unreviewed entries).

Sub-pathway: thiamine phosphate from 4-amino-2-methyl-5-diphosphomethylpyrimidine and 4-methyl-5-(2-phosphoethyl)-thiazole
Step 1 of 1: thiamine phosphate synthase (EC 2.5.1.3). Genes: thiE (GFC01_10090, A0A6N7IR91)
  2-(2-carboxy-4-methylthiazol-5-yl)ethyl phosphate + 4-amino-2-methyl-5-(diphosphooxymethyl)pyrimidine + 2 H(+) = thiamine phosphate + CO2 + diphosphate [RHEA:47848]
  2-[(2R,5Z)-2-carboxy-4-methylthiazol-5(2H)-ylidene]ethyl phosphate + 4-amino-2-methyl-5-(diphosphooxymethyl)pyrimidine + 2 H(+) = thiamine phosphate + CO2 + diphosphate [RHEA:47844]
  4-methyl-5-(2-phosphooxyethyl)-thiazole + 4-amino-2-methyl-5-(diphosphooxymethyl)pyrimidine + H(+) = thiamine phosphate + diphosphate [RHEA:22328]

Sub-pathway: thiamine diphosphate from thiamine phosphate
Step 1 of 1: thiamine-phosphate kinase (EC 2.7.4.16). Genes: thiL (GFC01_10095, A0A6N7IT15)
  thiamine phosphate + ATP = thiamine diphosphate + ADP [RHEA:15913]

Not placed at a step:
Member: phosphomethylpyrimidine synthase (EC 4.1.99.17). Genes: thiC (GFC01_11025, A0A6N7IRU2)
  5-amino-1-(5-phospho-beta-D-ribosyl)imidazole + S-adenosyl-L-methionine = 4-amino-2-methyl-5-(phosphooxymethyl)pyrimidine + CO + 5'-deoxyadenosine + formate + L-methionine + 3 H(+) [RHEA:24840]
Member: thiazole synthase (EC 2.8.1.10). Genes: GFC01_11010 (A0A6N7IS77), GFC01_16315 (A0A6N7IV69)
  [ThiS sulfur-carrier protein]-C-terminal-Gly-aminoethanethioate + 2-iminoacetate + 1-deoxy-D-xylulose 5-phosphate = [ThiS sulfur-carrier protein]-C-terminal Gly-Gly + 2-[(2R,5Z)-2-carboxy-4-methylthiazol-5(2H)-ylidene]ethyl phosphate + 2 H2O + H(+) [RHEA:26297]
